Lipoic acid metabolism - Streptomyces rochei
KEGG pathway srj00785
Organism: Streptomyces rochei (Prokaryotes > Bacteria > Actinomycetota > Streptomyces)
Genes are placed on KEGG's reference pathway by orthology. The organism may not use every step.
Class: Metabolism > Metabolism of cofactors and vitamins

Pyruvate oxidation, pyruvate => acetyl-CoA (module M00307, complete in this genome):
(1) Pyruvate + Thiamin diphosphate => 2-(alpha-Hydroxyethyl)thiamine diphosphate. Pyruvate + Thiamin diphosphate <=> 2-(alpha-Hydroxyethyl)thiamine diphosphate + CO2 (R00014, EC 1.2.4.1). Catalysed by pyruvate dehydrogenase E1 component: SRO_5069, SRO_5276.
(2) 2-(alpha-Hydroxyethyl)thiamine diphosphate + Enzyme N6-(lipoyl)lysine <=> [Dihydrolipoyllysine-residue acetyltransferase] S-acetyldihydrolipoyllysine + Thiamin diphosphate (R03270, EC 1.2.4.1). Catalysed by pyruvate dehydrogenase E1 component: SRO_5069, SRO_5276.
(3) [Dihydrolipoyllysine-residue acetyltransferase] S-acetyldihydrolipoyllysine => Acetyl-CoA + Enzyme N6-(dihydrolipoyl)lysine. Acetyl-CoA + Enzyme N6-(dihydrolipoyl)lysine <=> CoA + [Dihydrolipoyllysine-residue acetyltransferase] S-acetyldihydrolipoyllysine (R02569, EC 2.3.1.12). Catalysed by pyruvate dehydrogenase E2 component (dihydrolipoyllysine-residue acetyltransferase): SRO_5278.
  Alternative to steps 1-3: Pyruvate => Acetyl-CoA. Pyruvate + CoA + NAD+ <=> Acetyl-CoA + CO2 + NADH + H+ (R00209, EC 1.2.1.104). Catalysed by pyruvate dehydrogenase E1 component: SRO_5069, SRO_5276; dihydrolipoyl dehydrogenase: SRO_1726, SRO_5281; pyruvate dehydrogenase E2 component (dihydrolipoyllysine-residue acetyltransferase): SRO_5278.
(4) Enzyme N6-(dihydrolipoyl)lysine <=> Enzyme N6-(lipoyl)lysine. Enzyme N6-(dihydrolipoyl)lysine + NAD+ <=> Enzyme N6-(lipoyl)lysine + NADH + H+ (R07618, EC 1.8.1.4). Catalysed by dihydrolipoyl dehydrogenase: SRO_1726, SRO_5281.

Lipoic acid biosynthesis, plants and bacteria, octanoyl-ACP => dihydrolipoyl-E2/H (module M00881, complete in this genome):
(1) Octanoyl-[acp] => [Lipoyl-carrier protein E2]-N6-octanoyl-L-lysine. Octanoyl-[acp] + Lipoyl-carrier protein E2 <=> [Lipoyl-carrier protein E2]-N6-octanoyl-L-lysine + Acyl-carrier protein (R12427, EC 2.3.1.181). Catalysed by lipoyl(octanoyl) transferase: SRO_5268.
(2) [Lipoyl-carrier protein E2]-N6-octanoyl-L-lysine => Enzyme N6-(dihydrolipoyl)lysine. [Lipoyl-carrier protein E2]-N6-octanoyl-L-lysine + [Fe-S] cluster scaffold protein carrying a [4Fe-4S]2+ cluster + 2 S-Adenosyl-L-methionine + 2 Reduced [2Fe-2S] ferredoxin + 8 H+ <=> Enzyme N6-(dihydrolipoyl)lysine + [Fe-S] cluster scaffold protein + 2 Hydrogen sulfide + 4 Fe2+ + 2 L-Methionine + 2 5'-Deoxyadenosine + 2 Oxidized [2Fe-2S] ferredoxin (R12423, EC 2.8.1.8). Catalysed by lipoyl synthase: SRO_5267.
(3) From the substrate of step 1: Octanoyl-[acp] => [Glycine cleavage system H]-N6-octanoyl-L-lysine. Octanoyl-[acp] + Glycine cleavage system H <=> [Glycine cleavage system H]-N6-octanoyl-L-lysine + Acyl-carrier protein (R12428, EC 2.3.1.181). Catalysed by lipoyl(octanoyl) transferase: SRO_5268.
(4) [Glycine cleavage system H]-N6-octanoyl-L-lysine => Dihydrolipoylprotein. [Glycine cleavage system H]-N6-octanoyl-L-lysine + [Fe-S] cluster scaffold protein carrying a [4Fe-4S]2+ cluster + 2 S-Adenosyl-L-methionine + 2 Reduced [2Fe-2S] ferredoxin + 8 H+ <=> Dihydrolipoylprotein + [Fe-S] cluster scaffold protein + 2 Hydrogen sulfide + 4 Fe2+ + 2 L-Methionine + 2 5'-Deoxyadenosine + 2 Oxidized [2Fe-2S] ferredoxin (R12424, EC 2.8.1.8). Catalysed by lipoyl synthase: SRO_5267.

Glycine cleavage system (module M00621, complete in this genome):
(1) Glycine + Lipoylprotein <=> [Protein]-S8-aminomethyldihydrolipoyllysine + CO2 (R03425, EC 1.4.4.2). Catalysed by glycine cleavage system P protein (glycine dehydrogenase): SRO_6112.
(2) [Protein]-S8-aminomethyldihydrolipoyllysine + Tetrahydrofolate <=> Dihydrolipoylprotein + 5,10-Methylenetetrahydrofolate + Ammonia (R04125, EC 2.1.2.10). Catalysed by glycine cleavage system T protein (aminomethyltransferase): SRO_2365.
(3) Dihydrolipoylprotein <=> Lipoylprotein. Dihydrolipoylprotein + NAD+ <=> Lipoylprotein + NADH + H+ (R03815, EC 1.8.1.4). Catalysed by dihydrolipoyl dehydrogenase: SRO_1726, SRO_5281.
(4) From the substrate of step 2: Glycine + Tetrahydrofolate => Ammonia + 5,10-Methylenetetrahydrofolate. Glycine + Tetrahydrofolate + NAD+ <=> 5,10-Methylenetetrahydrofolate + Ammonia + CO2 + NADH + H+ (R01221, EC 1.4.1.27). Catalysed by glycine cleavage system P protein (glycine dehydrogenase): SRO_6112; dihydrolipoyl dehydrogenase: SRO_1726, SRO_5281; glycine cleavage system T protein (aminomethyltransferase): SRO_2365; glycine cleavage system H protein: SRO_6127.

Further reactions:
  Links Enzyme N6-(dihydrolipoyl)lysine + 2-Methylpropanoyl-CoA and [Dihydrolipoyllysine-residue (2-methylpropanoyl)transferase] S-(2-methylpropanoyl)dihydrolipoyllysine. 2-Methylpropanoyl-CoA + Enzyme N6-(dihydrolipoyl)lysine <=> CoA + [Dihydrolipoyllysine-residue (2-methylpropanoyl)transferase] S-(2-methylpropanoyl)dihydrolipoyllysine (R02662, EC 2.3.1.168). Catalysed by 2-oxoisovalerate dehydrogenase E2 component (dihydrolipoyl transacylase): SRO_3597, SRO_3609.
  Links Enzyme N6-(dihydrolipoyl)lysine + (S)-2-Methylbutanoyl-CoA and [Dihydrolipoyllysine-residue (2-methylpropanoyl)transferase] S-(2-methylbutanoyl)dihydrolipoyllysine. (S)-2-Methylbutanoyl-CoA + Enzyme N6-(dihydrolipoyl)lysine <=> CoA + [Dihydrolipoyllysine-residue (2-methylpropanoyl)transferase] S-(2-methylbutanoyl)dihydrolipoyllysine (R03174, EC 2.3.1.168). Catalysed by 2-oxoisovalerate dehydrogenase E2 component (dihydrolipoyl transacylase): SRO_3597, SRO_3609.
  Links Enzyme N6-(dihydrolipoyl)lysine + 3-Methylbutanoyl-CoA and [Dihydrolipoyllysine-residue (2-methylpropanoyl)transferase] S-(3-methylbutanoyl)dihydrolipoyllysine. 3-Methylbutanoyl-CoA + Enzyme N6-(dihydrolipoyl)lysine <=> CoA + [Dihydrolipoyllysine-residue (2-methylpropanoyl)transferase] S-(3-methylbutanoyl)dihydrolipoyllysine (R04097, EC 2.3.1.168). Catalysed by 2-oxoisovalerate dehydrogenase E2 component (dihydrolipoyl transacylase): SRO_3597, SRO_3609.
  2-Oxoglutarate + Thiamin diphosphate => 3-Carboxy-1-hydroxypropyl-ThPP. 2-Oxoglutarate + Thiamin diphosphate <=> 3-Carboxy-1-hydroxypropyl-ThPP + CO2 (R00621, EC 1.2.4.2). Catalysed by multifunctional 2-oxoglutarate metabolism enzyme: SRO_2546.
  3-Carboxy-1-hydroxypropyl-ThPP + Enzyme N6-(lipoyl)lysine <=> [Dihydrolipoyllysine-residue succinyltransferase] S-succinyldihydrolipoyllysine + Thiamin diphosphate (R03316, EC 1.2.4.2). Catalysed by multifunctional 2-oxoglutarate metabolism enzyme: SRO_2546.
  Links Thiamin diphosphate + 3-Methyl-2-oxobutanoic acid and 2-Methyl-1-hydroxypropyl-ThPP. 3-Methyl-2-oxobutanoic acid + Thiamin diphosphate <=> 2-Methyl-1-hydroxypropyl-ThPP + CO2 (R07599, EC 1.2.4.4). Catalysed by 2-oxoisovalerate dehydrogenase E1 component subunit alpha: SRO_3599, SRO_3611; 2-oxoisovalerate dehydrogenase E1 component subunit beta: SRO_3598, SRO_3610.
  Links 2-Methyl-1-hydroxypropyl-ThPP + Enzyme N6-(lipoyl)lysine and Thiamin diphosphate + [Dihydrolipoyllysine-residue (2-methylpropanoyl)transferase] S-(2-methylpropanoyl)dihydrolipoyllysine. 2-Methyl-1-hydroxypropyl-ThPP + Enzyme N6-(lipoyl)lysine <=> [Dihydrolipoyllysine-residue (2-methylpropanoyl)transferase] S-(2-methylpropanoyl)dihydrolipoyllysine + Thiamin diphosphate (R07600, EC 1.2.4.4). Catalysed by 2-oxoisovalerate dehydrogenase E1 component subunit alpha: SRO_3599, SRO_3611; 2-oxoisovalerate dehydrogenase E1 component subunit beta: SRO_3598, SRO_3610.
  Links Thiamin diphosphate + 4-Methyl-2-oxopentanoate and 3-Methyl-1-hydroxybutyl-ThPP. 4-Methyl-2-oxopentanoate + Thiamin diphosphate <=> 3-Methyl-1-hydroxybutyl-ThPP + CO2 (R07601, EC 1.2.4.4). Catalysed by 2-oxoisovalerate dehydrogenase E1 component subunit alpha: SRO_3599, SRO_3611; 2-oxoisovalerate dehydrogenase E1 component subunit beta: SRO_3598, SRO_3610.
  Links 3-Methyl-1-hydroxybutyl-ThPP + Enzyme N6-(lipoyl)lysine and Thiamin diphosphate + [Dihydrolipoyllysine-residue (2-methylpropanoyl)transferase] S-(3-methylbutanoyl)dihydrolipoyllysine. 3-Methyl-1-hydroxybutyl-ThPP + Enzyme N6-(lipoyl)lysine <=> [Dihydrolipoyllysine-residue (2-methylpropanoyl)transferase] S-(3-methylbutanoyl)dihydrolipoyllysine + Thiamin diphosphate (R07602, EC 1.2.4.4). Catalysed by 2-oxoisovalerate dehydrogenase E1 component subunit alpha: SRO_3599, SRO_3611; 2-oxoisovalerate dehydrogenase E1 component subunit beta: SRO_3598, SRO_3610.
  Links Thiamin diphosphate + (S)-3-Methyl-2-oxopentanoic acid and 2-Methyl-1-hydroxybutyl-ThPP. (S)-3-Methyl-2-oxopentanoic acid + Thiamin diphosphate <=> 2-Methyl-1-hydroxybutyl-ThPP + CO2 (R07603, EC 1.2.4.4). Catalysed by 2-oxoisovalerate dehydrogenase E1 component subunit alpha: SRO_3599, SRO_3611; 2-oxoisovalerate dehydrogenase E1 component subunit beta: SRO_3598, SRO_3610.
  Links 2-Methyl-1-hydroxybutyl-ThPP + Enzyme N6-(lipoyl)lysine and Thiamin diphosphate + [Dihydrolipoyllysine-residue (2-methylpropanoyl)transferase] S-(2-methylbutanoyl)dihydrolipoyllysine. 2-Methyl-1-hydroxybutyl-ThPP + Enzyme N6-(lipoyl)lysine <=> [Dihydrolipoyllysine-residue (2-methylpropanoyl)transferase] S-(2-methylbutanoyl)dihydrolipoyllysine + Thiamin diphosphate (R07604, EC 1.2.4.4). Catalysed by 2-oxoisovalerate dehydrogenase E1 component subunit alpha: SRO_3599, SRO_3611; 2-oxoisovalerate dehydrogenase E1 component subunit beta: SRO_3598, SRO_3610.
  [Dihydrolipoyllysine-residue succinyltransferase] S-succinyldihydrolipoyllysine => Succinyl-CoA + Enzyme N6-(dihydrolipoyl)lysine. Succinyl-CoA + Enzyme N6-(dihydrolipoyl)lysine <=> CoA + [Dihydrolipoyllysine-residue succinyltransferase] S-succinyldihydrolipoyllysine (R02570, EC 2.3.1.61). Catalysed by multifunctional 2-oxoglutarate metabolism enzyme: SRO_2546.
  (R)-Lipoate => Lipoyl-AMP. ATP + (R)-Lipoate <=> Diphosphate + Lipoyl-AMP (R07770, EC 6.3.1.20). Catalysed by lipoate---protein ligase: SRO_1462.
  Octanoic acid => [Lipoyl-carrier protein E2]-N6-octanoyl-L-lysine. ATP + Octanoic acid + Lipoyl-carrier protein E2 <=> [Lipoyl-carrier protein E2]-N6-octanoyl-L-lysine + AMP + Diphosphate (R12429, EC 6.3.1.20). Catalysed by lipoate---protein ligase: SRO_1462.
  (R)-Lipoate => Lipoylprotein. ATP + (R)-Lipoate + Glycine cleavage system H <=> Lipoylprotein + AMP + Diphosphate (R12433, EC 6.3.1.20). Catalysed by lipoate---protein ligase: SRO_1462.
  Dihydrolipoate => Dihydrolipoyl-AMP. ATP + Dihydrolipoate <=> Dihydrolipoyl-AMP + Diphosphate (R12434). Catalysed by lipoate---protein ligase: SRO_1462.
  (R)-Lipoate => Enzyme N6-(lipoyl)lysine. ATP + (R)-Lipoate + Lipoyl-carrier protein E2 <=> Enzyme N6-(lipoyl)lysine + AMP + Diphosphate (R12449, EC 6.3.1.20). Catalysed by lipoate---protein ligase: SRO_1462.

Modules complete in this genome:
  Glycine cleavage system (M00621)
  Pyruvate oxidation, pyruvate => acetyl-CoA (M00307)
  Lipoic acid biosynthesis, plants and bacteria, octanoyl-ACP => dihydrolipoyl-E2/H (M00881)
